# Redox homeostasis > tocopherol biosynthesis

Organism: Glycine max
Source: MapMan bin assignment (PLAZA 5.0)

Redox homeostasis > tocopherol biosynthesis > tyrosine aminotransferase (3):
LOC732650, LOC100784392, LOC100785132

Redox homeostasis > tocopherol biosynthesis > 4-hydroxyphenylpyruvate dioxygenase (HPPD) (2):
- Glyma.02G284600
- HPPD (4-hydroxyphenylpyruvate dioxygenase)

Redox homeostasis > tocopherol biosynthesis > homogentisate phytyltransferase (VTE2/HPT) (13):
HPT1, LOC100786739, LOC100778084, PT11B, VTE2-1, G4DT, PT01, PT10B, PT10D, PT03, PT11C, PT11A, G2DT

Redox homeostasis > tocopherol biosynthesis > MPBQ-methyltransferase (VTE3) (5):
- Glyma.10G178600
- Glyma.20G211500
- LOC100783986 (37 kDa inner envelope membrane protein, chloroplastic-like)
- LOC100788766 (2-methyl-6-phytyl-1,4-hydroquinone methyltransferase, chloroplastic)
- LOC100806615 (2-methyl-6-phytyl-1,4-hydroquinone methyltransferase, chloroplastic)

Redox homeostasis > tocopherol biosynthesis > tocopherol cyclase (VTE1/TC) (2):
LOC100791679, LOC100809310

Redox homeostasis > tocopherol biosynthesis > gamma-tocopherol methyltransferase (VTE4/TMT) (3):
- LOC100778509 (probable tocopherol O-methyltransferase, chloroplastic)
- GAMMA-TMT (gamma-tocopherol methyltransferase)
- LOC732543 (gamma-tocopherol methyltransferase)

Redox homeostasis > tocopherol biosynthesis > phytol kinase (VTE5) (3):
LOC100793696, LOC100802421, LOC100788252

Redox homeostasis > tocopherol biosynthesis > phytyl-phosphate kinase (VTE6) (2):
- LOC100791489 (protein VTE6, chloroplastic)
- LOC100818598 (protein VTE6, chloroplastic)

Identifier: 10.6
Parent bin: Redox homeostasis
Child terms with annotated genes: Redox homeostasis > tocopherol biosynthesis > tyrosine aminotransferase (3); Redox homeostasis > tocopherol biosynthesis > 4-hydroxyphenylpyruvate dioxygenase (HPPD) (2); Redox homeostasis > tocopherol biosynthesis > homogentisate phytyltransferase (VTE2/HPT) (13); Redox homeostasis > tocopherol biosynthesis > MPBQ-methyltransferase (VTE3) (5); Redox homeostasis > tocopherol biosynthesis > tocopherol cyclase (VTE1/TC) (2); Redox homeostasis > tocopherol biosynthesis > gamma-tocopherol methyltransferase (VTE4/TMT) (3); Redox homeostasis > tocopherol biosynthesis > phytol kinase (VTE5) (3); Redox homeostasis > tocopherol biosynthesis > phytyl-phosphate kinase (VTE6) (2)
